A KEGG organism pathway
Organism: Staphylococcus condimenti (Prokaryotes > Bacteria > Bacilli > Staphylococcus)
Projected from a reference pathway through KEGG orthologs, so not all of it need apply to this organism.

Genes
eno (A4G25_05525): phosphopyruvate hydratase [K01689; EC 4.2.1.11]
A4G25_02865: polyribonucleotide nucleotidyltransferase [K00962; EC 2.7.7.8]
A4G25_05505: ribonuclease R [K12573; EC 3.1.13.1]
A4G25_12265: RNA helicase [K05592; EC 5.6.2.7]
A4G25_05835: ATP-dependent DNA helicase RecQ [K03654; EC 5.6.2.4]
A4G25_01905: recombinase RecQ [K03654; EC 5.6.2.4]
A4G25_12045: transcription termination factor Rho [K03628]
A4G25_02805: ribonuclease Y [K18682; EC 3.1.-.-]
A4G25_02860: Zn-dependent hydrolase [K12574; EC 3.1.-.-]
A4G25_04145: ribonuclease J [K12574; EC 3.1.-.-]
A4G25_00985: ATP-dependent 6-phosphofructokinase [K00850; EC 2.7.1.11]
dnaK (A4G25_01455): molecular chaperone DnaK [K04043]
groEL (A4G25_12495): molecular chaperone GroEL [K04077; EC 5.6.1.7]
A4G25_02700: RNA-binding protein Hfq [K03666]
A4G25_10420: RNA degradosome polyphosphate kinase [K00937; EC 2.7.4.1]

This pathway is RNA degradation - Staphylococcus condimenti.
KEGG pathway scv03018
Class: Genetic Information Processing > Folding, sorting and degradation
